S-adenosyl-L-methionine biosynthesis in Candidatus Annandia adelgestsuga

Class: Amino-acid biosynthesis. Proteins placed by automatic annotation (unreviewed entries).

Sub-pathway: S-adenosyl-L-methionine from L-methionine
Step 1 of 1: methionine adenosyltransferase (EC 2.5.1.6). Genes: metK (C3B56_00159, A0A3Q9CM69)
  L-methionine + ATP + H2O = S-adenosyl-L-methionine + phosphate + diphosphate [RHEA:21080]
